Protein lipoylation via endogenous pathway in Botrytis tulipae

Class: Protein modification. Proteins placed by automatic annotation (unreviewed entries).

Sub-pathway: protein N(6)-(lipoyl)lysine from octanoyl-[acyl-carrier-protein]
Step 2 of 2: lipoyl synthase (EC 2.8.1.8). Genes: BTUL_0010g00190 (A0A4Z1F467)
  [[Fe-S] cluster scaffold protein carrying a second [4Fe-4S](2+) cluster] + N(6)-octanoyl-L-lysyl-[protein] + 2 oxidized [2Fe-2S]-[ferredoxin] + 2 S-adenosyl-L-methionine + 4 H(+) = [[Fe-S] cluster scaffold protein] + N(6)-[(R)-dihydrolipoyl]-L-lysyl-[protein] + 4 Fe(3+) + 2 hydrogen sulfide + 2 5'-deoxyadenosine + 2 L-methionine + 2 reduced [2Fe-2S]-[ferredoxin] [RHEA:16585]

Not placed at a step:
Other members. Genes: BTUL_0038g00070 (A0A4Z1EWU3)
